Organism: Esox lucius. Proteins placed by automatic annotation (unreviewed entries).

Member: sulfate adenylyltransferase (EC 2.7.7.4). Genes: ENSELUG00000007595.3 (A0A6Q2YP52)
  sulfate + ATP + H(+) = adenosine 5'-phosphosulfate + diphosphate [RHEA:18133]
Other members. Genes: ENSELUG00000003284.3 (A0A3P8XB86), PAPSS1 (A0A3P8YLS8), ENSELUG00000007595.3 (A0A3P8ZNS7)

Pathway: sulfate assimilation (sulfur metabolism) in Esox lucius.
